Organism: Homo sapiens

Predicted complexes listed under this subunit:
TIMM8A, [this subunit] [hu.MAP]
TIMM10, AGK, [this subunit] [hu.MAP2]
TIMM10, HM13, [this subunit] [hu.MAP2]
TIMM8A, TIMM10, [this subunit] [hu.MAP]
TIMM10, PRR27, [this subunit] [hu.MAP3]
MGP, LPO, TIMM10, PRR27, TIMM10B, [this subunit] [hu.MAP3]
TIMM10, TIMM22, TIMM10B, [this subunit] [CFinder, Compleat]
SMR3B, MGP, SAA2, ADCYAP1, LPO, TIMM10, ZBTB6, CYP2A13, PRR27, TIMM29, ACKR4, TIMM10B, [this subunit] [hu.MAP3]

Subunit: TIMM9